Organism: Penicillium freii. Proteins placed by automatic annotation (unreviewed entries).

Sub-pathway: formate from formaldehyde (glutathione route)
Step 1 of 3: S-(hydroxymethyl)glutathione synthase (EC 4.4.1.22). Genes: ACN42_g10590 (A0A101M9Z0)
  S-(hydroxymethyl)glutathione = glutathione + formaldehyde [RHEA:22488]

Pathway: formaldehyde degradation (one-carbon metabolism) in Penicillium freii.
